Pathway: Toluene degradation - Amycolatopsis acidiphila
KEGG pathway aacd00623
Organism: Amycolatopsis acidiphila (Prokaryotes > Bacteria > Actinomycetota > Amycolatopsis)
Derived from the reference map by orthology, which does not show that the pathway is active here.
Class: Metabolism > Xenobiotics biodegradation and metabolism

[Toluene degradation, toluene => benzoate (module M00538, complete in this genome)]
(1) Toluene => Benzyl alcohol. Benzyl alcohol + 2 Oxidized ferredoxin + H2O <=> Toluene + Oxygen + 2 Reduced ferredoxin + 2 H+ (R02550, EC 1.14.13.-). Catalysed by toluene monooxygenase system protein A: LWP59_25975, LWP59_38070; toluene monooxygenase system protein B: LWP59_25970, LWP59_38065; toluene monooxygenase system ferredoxin subunit: LWP59_25955, LWP59_38060; toluene monooxygenase system protein D: LWP59_25965, LWP59_38055; toluene monooxygenase system protein E: LWP59_25960, LWP59_38050.
(2) Benzyl alcohol => Benzaldehyde. Benzyl alcohol + NAD+ <=> Benzaldehyde + NADH + H+ (R01763, EC 1.1.1.90). Catalysed by aryl-alcohol dehydrogenase: LWP59_25420, LWP59_26510.
(3) Benzaldehyde => Benzoate. Benzaldehyde + NAD+ + H2O <=> Benzoate + NADH + H+ (R01419, EC 1.2.1.28). Catalysed by benzaldehyde dehydrogenase (NAD): LWP59_21565.

[Further reactions]
  Toluene => o-Cresol. Toluene + Oxygen + NADH + H+ <=> o-Cresol + NAD+ + H2O (R03560, EC 1.14.13.243). Catalysed by phenol/toluene 2-monooxygenase (NADH) P3/A3: LWP59_26115, LWP59_38105; phenol/toluene 2-monooxygenase (NADH) P1/A1: LWP59_26125, LWP59_38115; phenol/toluene 2-monooxygenase (NADH) P2/A2: LWP59_26120, LWP59_38110; phenol/toluene 2-monooxygenase (NADH) P4/A4: LWP59_26110, LWP59_38100; phenol/toluene 2-monooxygenase (NADH) P5/A5: LWP59_26105, LWP59_38095.
  o-Cresol => 2,3-Dihydroxytoluene. o-Cresol + Oxygen + NADH + H+ <=> 2,3-Dihydroxytoluene + NAD+ + H2O (R03608, EC 1.14.13.243). Catalysed by phenol/toluene 2-monooxygenase (NADH) P3/A3: LWP59_26115, LWP59_38105; phenol/toluene 2-monooxygenase (NADH) P1/A1: LWP59_26125, LWP59_38115; phenol/toluene 2-monooxygenase (NADH) P2/A2: LWP59_26120, LWP59_38110; phenol/toluene 2-monooxygenase (NADH) P4/A4: LWP59_26110, LWP59_38100; phenol/toluene 2-monooxygenase (NADH) P5/A5: LWP59_26105, LWP59_38095.
  Toluene => 3-Cresol. Toluene + Oxygen + NADPH + H+ <=> 3-Cresol + NADP+ + H2O (R03562, EC 1.14.13.-). Catalysed by toluene monooxygenase system protein A: LWP59_25975, LWP59_38070; toluene monooxygenase system protein B: LWP59_25970, LWP59_38065; toluene monooxygenase system ferredoxin subunit: LWP59_25955, LWP59_38060; toluene monooxygenase system protein D: LWP59_25965, LWP59_38055; toluene monooxygenase system protein E: LWP59_25960, LWP59_38050.
  3-Hydroxybenzaldehyde => 3-Hydroxybenzoate. 3-Hydroxybenzaldehyde + NAD+ + H2O <=> 3-Hydroxybenzoate + NADH + H+ (R07667, EC 1.2.1.28). Catalysed by benzaldehyde dehydrogenase (NAD): LWP59_21565.
  Toluene => 4-Cresol. Toluene + NADH + H+ + Oxygen <=> 4-Cresol + NAD+ + H2O (R05666, EC 1.14.13.236). Catalysed by toluene monooxygenase system protein A: LWP59_25975, LWP59_38070; toluene monooxygenase system protein B: LWP59_25970, LWP59_38065; toluene monooxygenase system ferredoxin subunit: LWP59_25955, LWP59_38060; toluene monooxygenase system protein D: LWP59_25965, LWP59_38055; toluene monooxygenase system protein E: LWP59_25960, LWP59_38050.
  4-Hydroxybenzaldehyde => 4-Hydroxybenzoate. 4-Hydroxybenzaldehyde + NAD+ + H2O <=> 4-Hydroxybenzoate + NADH + H+ (R01293, EC 1.2.1.28). Catalysed by benzaldehyde dehydrogenase (NAD): LWP59_21565.
  4-Methylcatechol => 3-Methyl-cis,cis-hexadienedioate. 4-Methylcatechol + Oxygen <=> 3-Methyl-cis,cis-hexadienedioate (R05299, EC 1.13.11.1). Catalysed by catechol 1,2-dioxygenase: LWP59_17895, catA (LWP59_26095).
  3-Chloro-2-methyldienelactone => 3-Chloro-2-methylmaleylacetate. 3-Chloro-2-methyldienelactone + H2O <=> 3-Chloro-2-methylmaleylacetate (R09220, EC 3.1.1.45). Catalysed by carboxymethylenebutenolidase: LWP59_38845, LWP59_39100.
  2-Chloro-5-methyl-cis-dienelactone => 2-Chloro-5-methylmaleylacetate. 2-Chloro-5-methyl-cis-dienelactone + H2O <=> 2-Chloro-5-methylmaleylacetate (R09222, EC 3.1.1.45). Catalysed by carboxymethylenebutenolidase: LWP59_38845, LWP59_39100.

[Modules complete in this genome]
  Toluene degradation, toluene => benzoate (M00538)
